C5-Branched dibasic acid metabolism - Acinetobacter portensis
KEGG pathway apot00660
Organism: Acinetobacter portensis (Prokaryotes > Bacteria > other Gammaproteobacteria > Acinetobacter)
Derived from the reference map by orthology, which does not show that the pathway is active here.
Class: Metabolism > Carbohydrate metabolism

Isoleucine biosynthesis, pyruvate => 2-oxobutanoate (module M00535, partly present):
1) Pyruvate => (R)-2-Methylmalate. Reaction R07399. No gene is listed for this step.
2) (R)-2-Methylmalate <=> 2-Methylmaleate. (R)-2-Methylmalate <=> 2-Methylmaleate + H2O (R03896, EC 4.2.1.35). Catalysed by 3-isopropylmalate/(R)-2-methylmalate dehydratase large subunit: leuC (MZO21_01890); 3-isopropylmalate/(R)-2-methylmalate dehydratase small subunit: leuD (MZO21_01895).
3) 2-Methylmaleate <=> D-erythro-3-Methylmalate. 2-Methylmaleate + H2O <=> D-erythro-3-Methylmalate (R03898, EC 4.2.1.35). Catalysed by 3-isopropylmalate/(R)-2-methylmalate dehydratase large subunit: leuC; 3-isopropylmalate/(R)-2-methylmalate dehydratase small subunit: leuD.
4) D-erythro-3-Methylmalate <=> 2-Oxobutanoate. 2-Oxobutanoate + CO2 + NADH + H+ <=> D-erythro-3-Methylmalate + NAD+ (R00994, EC 1.1.1.85). Catalysed by 3-isopropylmalate dehydrogenase: leuB (MZO21_01905).

Further reactions:
  Pyruvate => (S)-2-Acetolactate. (S)-2-Acetolactate + CO2 <=> 2 Pyruvate (R00226, EC 2.2.1.6). Catalysed by acetolactate synthase I/II/III large subunit: MZO21_02400; acetolactate synthase I/III small subunit: ilvN (MZO21_02405).
  Itaconate <=> Itaconyl-CoA. ATP + Itaconate + CoA <=> ADP + Orthophosphate + Itaconyl-CoA (R02404, EC 6.2.1.5). Catalysed by succinyl-CoA synthetase alpha subunit: sucD (MZO21_09040); succinyl-CoA synthetase beta subunit: sucC (MZO21_09045).
